Coenzyme metabolism > iron-sulfur cluster assembly machinery > cytosolic CIA system > transfer phase > assembly factor (MMS19)
Phyllostachys edulis, MapMan bin assignment (PLAZA 5.0)

Identifier: 7.11.3.2.3
Parent bin: Coenzyme metabolism > iron-sulfur cluster assembly machinery > cytosolic CIA system > transfer phase

Genes assigned to this bin (2):
- PH02Gene08754
- PH02Gene12181
